# RNA biosynthesis > transcriptional activation

Organism: Ostreococcus lucimarinus
Source: MapMan bin assignment (Mercator4 X4, Ensembl Plants 39)

RNA biosynthesis > transcriptional activation > C2C2 superfamily (8):
- OSTLU_9704 (hypothetical protein)
- OSTLU_30438 (predicted protein)
- OSTLU_93136 (hypothetical protein)
- OSTLU_24922 (hypothetical protein)
- OSTLU_14167 (predicted protein)
- OSTLU_32750 (hypothetical protein)
- OSTLU_15490 (hypothetical protein)
- OSTLU_15409 (hypothetical protein)

RNA biosynthesis > transcriptional activation > MYB superfamily (25):
- HXA3501 (predicted protein)
- HXA3502 (predicted protein)
- OSTLU_13931 (predicted protein)
- OSTLU_25549 (hypothetical protein)
- OSTLU_26932 (predicted protein)
- OSTLU_27049 (predicted protein)
- OSTLU_27356 (hypothetical protein)
- OSTLU_27410 (hypothetical protein)
- OSTLU_27481 (hypothetical protein)
- OSTLU_30413 (predicted protein)
- OSTLU_30541 (predicted protein)
- OSTLU_31513 (hypothetical protein)
- OSTLU_34891 (predicted protein)
- OSTLU_40769 (hypothetical protein)
- OSTLU_41981 (predicted protein)
- OSTLU_5960 (hypothetical protein)
- OSTLU_6612 (hypothetical protein)
- OSTLU_8087 (predicted protein)
- OSTLU_8749 (predicted protein)
- OSTLU_9264 (hypothetical protein)
- OSTLU_93163 (hypothetical protein, no bromo domain)
- OSTLU_9404 (predicted protein)
- OSTLU_9418 (hypothetical protein)
- OSTLU_9540 (hypothetical protein)
- OSTLU_9737 (hypothetical protein)

RNA biosynthesis > transcriptional activation > HB (Homeobox) superfamily (5):
- OSTLU_15538 (hypothetical protein)
- OSTLU_27102 (predicted protein)
- OSTLU_27999 (predicted protein)
- OSTLU_5313 (hypothetical protein)
- OSTLU_89717 (hypothetical protein)

RNA biosynthesis > transcriptional activation > bZIP superfamily (9):
- OSTLU_25487 (hypothetical protein)
- OSTLU_25519 (hypothetical protein)
- OSTLU_27099 (predicted protein)
- OSTLU_29020 (predicted protein)
- OSTLU_30605 (predicted protein)
- OSTLU_30638 (predicted protein)
- OSTLU_32448 (hypothetical protein)
- OSTLU_32832 (hypothetical protein)
- OSTLU_9763 (hypothetical protein)

RNA biosynthesis > transcriptional activation > NIN-like superfamily (4):
Rwp1, OSTLU_24740, OSTLU_31702, OSTLU_29862

RNA biosynthesis > transcriptional activation > AP2/ERF superfamily (5):
- OSTLU_34044 (predicted protein)
- OSTLU_9011 (hypothetical protein)
- OSTLU_9185 (hypothetical protein)
- OSTLU_94161 (predicted protein)
- OSTLU_93618 (predicted protein)

RNA biosynthesis > transcriptional activation > Alfin-like transcription factor (1):
- OSTLU_29338 (hypothetical protein)

RNA biosynthesis > transcriptional activation > CPP1-like transcription factor (2):
OSTLU_25091, OSTLU_42308

RNA biosynthesis > transcriptional activation > E2F/DP transcription factor (3):
OSTLU_38105, E2f, OSTLU_42726

RNA biosynthesis > transcriptional activation > HSF (heat shock) transcription factor (1):
OSTLU_8561

RNA biosynthesis > transcriptional activation > MADS box transcription factor (1):
- OSTLU_29140 (predicted protein)

RNA biosynthesis > transcriptional activation > C2H2 zinc finger transcription factor (4):
OSTLU_33412, OSTLU_35567, OSTLU_27682, VEF3501

RNA biosynthesis > transcriptional activation > C3H zinc finger transcription factor (9):
- OSTLU_48805 (predicted protein)
- OSTLU_38590 (hypothetical protein)
- OSTLU_9818 (predicted protein)
- OSTLU_92497 (predicted protein)
- OSTLU_41266 (hypothetical protein)
- OSTLU_48278 (predicted protein)
- OSTLU_24342 (hypothetical protein)
- OSTLU_93911 (predicted protein)
- OSTLU_34185 (predicted protein)

RNA biosynthesis > transcriptional activation > TUB transcription factor (1):
- OSTLU_44336 (hypothetical protein)

RNA biosynthesis > transcriptional activation > WRKY transcription factor (2):
OSTLU_26580, OSTLU_93136

RNA biosynthesis > transcriptional activation > ARR-B transcription factor (2):
- OSTLU_5500 (predicted protein)
- OSTLU_38278 (predicted protein)

RNA biosynthesis > transcriptional activation > CAMTA transcription factor (1):
OSTLU_26252

RNA biosynthesis > transcriptional activation > TAZ histone acetylase transcription factor (1):
HAC3501

RNA biosynthesis > transcriptional activation > JUMONJI transcription factor (7):
- JMJ3501 (hypothetical protein)
- OSTLU_12370 (predicted protein)
- OSTLU_19230 (predicted protein)
- OSTLU_17878 (predicted protein)
- OSTLU_25099 (predicted protein)
- JMJ3502 (predicted protein)
- OSTLU_42117 (predicted protein)

RNA biosynthesis > transcriptional activation > PHD finger transcription factor (1):
- OSTLU_24586 (hypothetical protein)

RNA biosynthesis > transcriptional activation > bHLH transcription factor (1):
OSTLU_29509

RNA biosynthesis > transcriptional activation > GRF-GIF transcriptional complex (1):
OSTLU_32480

RNA biosynthesis > transcriptional activation > BSD transcription factor (2):
- OSTLU_18495 (predicted protein)
- OSTLU_13770 (predicted protein)

RNA biosynthesis > transcriptional activation > DBP transcription factor (1):
OSTLU_16113

RNA biosynthesis > transcriptional activation > CSD (cold shock) transcription factor (2):
OSTLU_32237 OSTLU_9256

RNA biosynthesis > transcriptional activation > PLATZ transcription factor (1):
- OSTLU_29623 (hypothetical protein)

RNA biosynthesis > transcriptional activation > DPB3 transcription factor (1):
- OSTLU_19031 (hypothetical protein)

RNA biosynthesis > transcriptional activation > NF-Y transcription factor complex (3):
- OSTLU_35958 (predicted protein)
- OSTLU_29323 (hypothetical protein)
- OSTLU_7962 (hypothetical protein)

Identifier: 15.7
Parent bin: RNA biosynthesis
Child terms with annotated genes: RNA biosynthesis > transcriptional activation > C2C2 superfamily (8); RNA biosynthesis > transcriptional activation > MYB superfamily (25); RNA biosynthesis > transcriptional activation > HB (Homeobox) superfamily (5); RNA biosynthesis > transcriptional activation > bZIP superfamily (9); RNA biosynthesis > transcriptional activation > NIN-like superfamily (4); RNA biosynthesis > transcriptional activation > AP2/ERF superfamily (5); RNA biosynthesis > transcriptional activation > Alfin-like transcription factor (1); RNA biosynthesis > transcriptional activation > CPP1-like transcription factor (2); RNA biosynthesis > transcriptional activation > E2F/DP transcription factor (3); RNA biosynthesis > transcriptional activation > HSF (heat shock) transcription factor (1); RNA biosynthesis > transcriptional activation > MADS box transcription factor (1); RNA biosynthesis > transcriptional activation > C2H2 zinc finger transcription factor (4); RNA biosynthesis > transcriptional activation > C3H zinc finger transcription factor (9); RNA biosynthesis > transcriptional activation > TUB transcription factor (1); RNA biosynthesis > transcriptional activation > WRKY transcription factor (2); RNA biosynthesis > transcriptional activation > ARR-B transcription factor (2); RNA biosynthesis > transcriptional activation > CAMTA transcription factor (1); RNA biosynthesis > transcriptional activation > TAZ histone acetylase transcription factor (1); RNA biosynthesis > transcriptional activation > JUMONJI transcription factor (7); RNA biosynthesis > transcriptional activation > PHD finger transcription factor (1); RNA biosynthesis > transcriptional activation > bHLH transcription factor (1); RNA biosynthesis > transcriptional activation > GRF-GIF transcriptional complex (1); RNA biosynthesis > transcriptional activation > BSD transcription factor (2); RNA biosynthesis > transcriptional activation > DBP transcription factor (1); RNA biosynthesis > transcriptional activation > CSD (cold shock) transcription factor (2); RNA biosynthesis > transcriptional activation > PLATZ transcription factor (1); RNA biosynthesis > transcriptional activation > DPB3 transcription factor (1); RNA biosynthesis > transcriptional activation > NF-Y transcription factor complex (3)
